Riboflavin biosynthesis in Salegentibacter holothuriorum

Class: Cofactor biosynthesis. Proteins placed by automatic annotation (unreviewed entries).

Sub-pathway: 2-hydroxy-3-oxobutyl phosphate from D-ribulose 5-phosphate
Step 1 of 1: 3,4-dihydroxy-2-butanone-4-phosphate synthase (EC 4.1.99.12). Genes: ribB (SAMN05660776_0141, A0A1T5EQ62)
  D-ribulose 5-phosphate = (2S)-2-hydroxy-3-oxobutyl phosphate + formate + H(+) [RHEA:18457]

Sub-pathway: 5-amino-6-(D-ribitylamino)uracil from GTP
Step 2 of 4: diaminohydroxyphosphoribosylaminopyrimidine deaminase (EC 3.5.4.26); 5-amino-6-(5-phosphoribosylamino)uracil reductase (EC 1.1.1.193). Genes: SAMN05660776_1037 (A0A1T5B0E2)
  2,5-diamino-6-hydroxy-4-(5-phosphoribosylamino)-pyrimidine + H2O + H(+) = 5-amino-6-(5-phospho-D-ribosylamino)uracil + NH4(+) [RHEA:21868]
  5-amino-6-(5-phospho-D-ribitylamino)uracil + NADP(+) = 5-amino-6-(5-phospho-D-ribosylamino)uracil + NADPH + H(+) [RHEA:17845]

Sub-pathway: riboflavin from 2-hydroxy-3-oxobutyl phosphate and 5-amino-6-(D-ribitylamino)uracil
Step 1 of 2: 6,7-dimethyl-8-ribityllumazine synthase (EC 2.5.1.78). Genes: ribH (SAMN05660776_0697, A0A1T5ALW4)
  (2S)-2-hydroxy-3-oxobutyl phosphate + 5-amino-6-(D-ribitylamino)uracil = 6,7-dimethyl-8-(1-D-ribityl)lumazine + phosphate + 2 H2O + H(+) [RHEA:26152]
